Organism: Pedobacter insulae. Proteins placed by automatic annotation (unreviewed entries).

Member: thymidylate synthase (EC 2.1.1.45). Genes: thyA (SAMN04489864_102102, A0A1I2UDE4)
  dUMP + (6R)-5,10-methylene-5,6,7,8-tetrahydrofolate = 7,8-dihydrofolate + dTMP [RHEA:12104]

Pathway: dTTP biosynthesis (pyrimidine metabolism) in Pedobacter insulae.
